Siroheme biosynthesis in Actinomadura physcomitrii

Class: Porphyrin-containing compound metabolism. Proteins placed by automatic annotation (unreviewed entries).

Sub-pathway: sirohydrochlorin from precorrin-2
Step 1 of 1: precorrin-2 dehydrogenase (EC 1.3.1.76). Genes: cobA (F8568_026350, A0A6I4MDQ3)
  precorrin-2 + NAD(+) = sirohydrochlorin + NADH + 2 H(+) [RHEA:15613]
